# fzd1
Organism: Xenopus tropicalis

Ligands in cell-cell communication lists:
myoc: listed by ConnectomeDB2025; inferred from the human pair; PMID 19188438
wnt1: listed by ConnectomeDB2025; inferred from the human pair; PMID 21752258
wnt10a: listed by ConnectomeDB2025; inferred from the human pair; PMID 28733458
wnt2: listed by ConnectomeDB2025; inferred from the human pair; PMID 10557084
wnt3: listed by ConnectomeDB2025; inferred from the human pair; PMID 10557084, 28733458
wnt3a: listed by ConnectomeDB2025; inferred from the human pair; PMID 10557084, 25605717, 28733458
wnt4: listed by ConnectomeDB2025; inferred from the human pair; PMID 31216173
wnt5a: listed by ConnectomeDB2025; inferred from the human pair; PMID 25605717
wnt5b: listed by ConnectomeDB2025; inferred from the human pair; PMID 25605717
wnt7a: listed by ConnectomeDB2025; inferred from the human pair; PMID 28733458
wnt7b: listed by ConnectomeDB2025; inferred from the human pair; PMID 15923619, 28733458
wnt9a: listed by ConnectomeDB2025; inferred from the human pair; PMID 28733458